L-arabinose degradation via L-ribulose in Clavibacter sepedonicus

Class: Carbohydrate degradation. Proteins placed by automatic annotation (unreviewed entries).

Sub-pathway: D-xylulose 5-phosphate from L-arabinose (bacterial route)
Step 2 of 3: ribulokinase (EC 2.7.1.16). Genes: araB (CMS0131, B0RIE1)
  D-ribulose + ATP = D-ribulose 5-phosphate + ADP + H(+) [RHEA:17601]
  L-ribulose + ATP = L-ribulose 5-phosphate + ADP + H(+) [RHEA:22072]
